Redox homeostasis > glutathione-based redox regulation > glutathione biosynthesis > glutathione synthetase (GS)
Eucalyptus grandis, MapMan bin assignment (PLAZA 5.0)

Identifier: 10.3.1.2
Parent bin: Redox homeostasis > glutathione-based redox regulation > glutathione biosynthesis

Genes assigned to this bin (2):
- LOC104415525 (glutathione synthetase, chloroplastic)
- LOC104415517 (glutathione synthetase, chloroplastic)
